Organism: Zoysia japonica ssp. nagirizaki
Source: MapMan bin assignment (PLAZA 5.0)

Genes assigned to this bin (1):
- Zjn_sc00150.1.g00770.1.sm.mkhc

MapMan bin: Chromatin organisation > nucleosome remodeling > SWR1 chromatin remodeling complex > component SWC2
Identifier: 12.4.4.2
Parent bin: Chromatin organisation > nucleosome remodeling > SWR1 chromatin remodeling complex
